Fatty acids biosynthesis in Marinilactibacillus 15R

Genome GCF_001895285.1 (Bacilli); 10 of 15 orthologous groups present.

- AccA, Acetyl-CoA carboxylase alpha subunit (COG0825; EC 6.4.1.2): BKP56_RS08770 (WP_232226870.1, 260 aa)
- AccB, Biotin carboxyl carrier protein (COG0511): BKP56_RS08750 (WP_072694713.1, 163 aa)
- AccD, Acetyl-CoA carboxylase beta subunit (COG0777; EC 6.4.1.2): BKP56_RS08765 (WP_072694716.1, 286 aa)
- FabD, Malonyl CoA-acyl carrier protein transacylase (COG0331; EC 2.3.1.39): BKP56_RS08735 (WP_072694710.1, 311 aa)
- FabH, 3-oxoacyl-[acyl-carrier-protein] synthase III (COG0332; EC 2.3.1.41;EC 2.3.1.180): BKP56_RS08720 (WP_072694707.1, 328 aa)
- FabG, 3-oxoacyl-[acyl-carrier-protein] reductase (COG1028; EC 1.1.1.100): BKP56_RS01060 (WP_072693340.1, 266 aa), BKP56_RS05600 (WP_072694185.1, 266 aa), BKP56_RS08740 (WP_072694711.1, 245 aa), BKP56_RS09075 (WP_072694776.1, 290 aa), BKP56_RS10730 (WP_198033943.1, 245 aa), BKP56_RS10800 (WP_072695082.1, 296 aa), BKP56_RS10825 (WP_072695087.1, 261 aa), BKP56_RS10970 (WP_072695114.1, 260 aa), BKP56_RS12030 (WP_072695364.1, 261 aa), BKP56_RS12445 (WP_072695494.1, 288 aa), BKP56_RS12910 (WP_072695650.1, 266 aa)
- FabA, 3-hydroxymyristoyl/3-hydroxydecanoyl-[acyl carrier protein] dehydratase (COG0764; EC 4.2.1.59): BKP56_RS08755 (WP_198034034.1, 140 aa)
- FabB, 3-oxoacyl-[acyl-carrier-protein] synthase (COG0304; EC 2.3.1.41): BKP56_RS08745 (WP_072694712.1, 413 aa)
- PaaJ, Acetyl-CoA acetyltransferase (COG0183; EC 2.3.1.9): BKP56_RS03675 (WP_072693756.1, 405 aa)
- AcpP, Acyl carrier protein (COG0236): BKP56_RS08480 (WP_072694666.1, 79 aa), BKP56_RS08725 (WP_072694708.1, 75 aa)
Not found in this genome: AccC (COG0439), FabI (COG0623), FadB (COG1250), CaiD (COG1024), CaiA (COG1960)
